Photosynthesis > photophosphorylation > cytochrome b6/f complex > assembly > assembly factor (HCF164)
Oryza sativa ssp. japonica, MapMan bin assignment (PLAZA 5.0)

Identifier: 1.1.2.9.5
Parent bin: Photosynthesis > photophosphorylation > cytochrome b6/f complex > assembly

Genes assigned to this bin (1):
- LOC4334234 (thioredoxin-like protein HCF164, chloroplastic)
